Pathway: Folate biosynthesis - Nitrosotalea devaniterrae
KEGG pathway ndv00790
Organism: Nitrosotalea devaniterrae (Prokaryotes > Archaea > Nitrososphaerota > Nitrosotalea)
Genes are placed on KEGG's reference pathway by orthology. The organism may not use every step.
Class: Metabolism > Metabolism of cofactors and vitamins

PreQ1 biosynthesis, GTP => 7-Aminomethyl-7-deazaguanine (module M00988, partly present)
1. GTP => Formamidopyrimidine nucleoside triphosphate. GTP + H2O <=> Formamidopyrimidine nucleoside triphosphate (R00428, EC 3.5.4.16). Catalysed by GTP cyclohydrolase IA: folE (NDEV_0054).
2. Formamidopyrimidine nucleoside triphosphate => 2,5-Diaminopyrimidine nucleoside triphosphate. Formamidopyrimidine nucleoside triphosphate + H2O <=> 2,5-Diaminopyrimidine nucleoside triphosphate + Formate (R05046, EC 3.5.4.16). Catalysed by GTP cyclohydrolase IA: folE.
3. 2,5-Diaminopyrimidine nucleoside triphosphate <=> 2,5-Diamino-6-(5'-triphosphoryl-3',4'-trihydroxy-2'-oxopentyl)-amino-4-oxopyrimidine (R05048, EC 3.5.4.16). Catalysed by GTP cyclohydrolase IA: folE.
4. 2,5-Diamino-6-(5'-triphosphoryl-3',4'-trihydroxy-2'-oxopentyl)-amino-4-oxopyrimidine => 7,8-Dihydroneopterin 3'-triphosphate. 7,8-Dihydroneopterin 3'-triphosphate + H2O <=> 2,5-Diamino-6-(5'-triphosphoryl-3',4'-trihydroxy-2'-oxopentyl)-amino-4-oxopyrimidine (R04639, EC 3.5.4.16). Catalysed by GTP cyclohydrolase IA: folE.
5. 7,8-Dihydroneopterin 3'-triphosphate => 6-Carboxy-5,6,7,8-tetrahydropterin. 7,8-Dihydroneopterin 3'-triphosphate + H2O <=> 6-Carboxy-5,6,7,8-tetrahydropterin + Acetaldehyde + Triphosphate (R09959, EC 4.1.2.50). Catalysed by 6-pyruvoyltetrahydropterin/6-carboxytetrahydropterin synthase: NDEV_1742.
6. 6-Carboxy-5,6,7,8-tetrahydropterin => 7-Carboxy-7-carbaguanine. 6-Carboxy-5,6,7,8-tetrahydropterin <=> 7-Carboxy-7-carbaguanine + Ammonia (R10002, EC 4.3.99.3). Catalysed by 7-carboxy-7-deazaguanine synthase: queE (NDEV_0053).
7. 7-Carboxy-7-carbaguanine => 7-Cyano-7-carbaguanine. 2 ATP + Ammonia + 7-Carboxy-7-carbaguanine <=> 2 AMP + 2 Diphosphate + 7-Cyano-7-carbaguanine (R09978, EC 6.3.4.20). Catalysed by 7-cyano-7-deazaguanine synthase: NDEV_0056.
8. 7-Cyano-7-carbaguanine => 7-Aminomethyl-7-carbaguanine. Reaction R07605. No gene is listed for this step.

Further reactions
- 6-(Hydroxymethyl)-7,8-dihydropterin => 6-Hydroxymethyl-7,8-dihydropterin diphosphate. ATP + 6-(Hydroxymethyl)-7,8-dihydropterin <=> AMP + 6-Hydroxymethyl-7,8-dihydropterin diphosphate (R03503, EC 2.7.6.3). Catalysed by 2-amino-4-hydroxy-6-hydroxymethyldihydropteridine diphosphokinase: mptE (NDEV_1939).
- 6-(Hydroxymethyl)-7,8-dihydropterin => Dihydropteroate. 6-(Hydroxymethyl)-7,8-dihydropterin + 4-Aminobenzoate <=> Dihydropteroate + H2O (R03066, EC 2.5.1.15). Catalysed by dihydropteroate synthase: NDEV_1938.
- 6-Hydroxymethyl-7,8-dihydropterin diphosphate => Dihydropteroate. 6-Hydroxymethyl-7,8-dihydropterin diphosphate + 4-Aminobenzoate <=> Diphosphate + Dihydropteroate (R03067, EC 2.5.1.15). Catalysed by dihydropteroate synthase: NDEV_1938.
- 7,8-Dihydroneopterin 3'-triphosphate => 6-Pyruvoyltetrahydropterin. 7,8-Dihydroneopterin 3'-triphosphate <=> 6-Pyruvoyltetrahydropterin + Triphosphate (R04286, EC 4.2.3.12). Catalysed by 6-pyruvoyltetrahydropterin/6-carboxytetrahydropterin synthase: NDEV_1742.
- 4a-Hydroxytetrahydrobiopterin => Dihydrobiopterin. 4a-Hydroxytetrahydrobiopterin <=> Dihydrobiopterin + H2O (R04734, EC 4.2.1.96). Catalysed by 4a-hydroxytetrahydrobiopterin dehydratase: NDEV_1741.
